BnaA03g30840D targets
Brassica napus, PlantRegMap

Method: promoter motif matches that lie in conserved elements or pass the FunTFBS conservation filter

Targets with a functional binding site (FunTFBS) (47):
BnaA03g19580D, BnaA03g49370D, BnaCnng16060D, BnaC05g22500D, BNACNNG59690D, BnaA08g30970D, BnaA01g14110D, BnaA10g21990D, BnaCnng63790D, BnaA05g12320D, BnaA05g21450D, BnaC01g33310D, BNAA03G52250D, BnaC09g48670D, BnaC03g31220D, BnaA02g03190D, BnaC07g41760D, BnaC07g34310D, BnaA07g02300D, BnaA10g18760D, BnaC07g41740D, BnaC03g73390D, BnaCnng02400D, BnaC05g02790D, BnaA01g26070D,
BnaA09g37410D, BNAC09G33300D, BnaA03g50700D, BnaA10g01470D, BnaC06g15130D, BnaC03g23900D, BnaC03g23470D, BnaC03g31210D, BnaC08g34050D, BnaA03g26400D, BnaA07g37410D, BnaC01g43940D, BnaA09g04640D, BnaA01g29530D, BnaC03g35650D, BnaA09g04410D, BnaC07g49500D, BnaAnng03460D, BnaA07g28000D, BnaAnng15700D, BnaA07g37930D, BnaC06g40780D
